Calvin cycle in Mesorhizobium amorphae CCNWGS0123

Class: Carbohydrate biosynthesis. Proteins placed by automatic annotation (unreviewed entries).

Member: fructose-bisphosphate aldolase (EC 4.1.2.13). Genes: MEA186_12253 (G6Y931)
  beta-D-fructose 1,6-bisphosphate = D-glyceraldehyde 3-phosphate + dihydroxyacetone phosphate [RHEA:14729]
